Organism: Carpinus fangiana
Source: MapMan bin assignment (PLAZA 5.0)

Genes assigned to this bin (6):
Cfa002978, Cfa011591, Cfa011592, Cfa015757, Cfa017292, Cfa027055

MapMan bin: Nutrient uptake > metal homeostasis > copper > uptake transport > copper transporter (COPT)
Identifier: 25.4.3.2.1
Parent bin: Nutrient uptake > metal homeostasis > copper > uptake transport
